Pentose phosphate pathway in cyanobacterium endosymbiont of Epithemia turgida isolate EtSB Lake Yunoko
Subsystem of EMBL GEMs cyanobacterium endosymbiont of Epithemia turgida isolate EtSB Lake Yunoko, a genome-scale metabolic model of cyanobacterium endosymbiont of Epithemia turgida isolate EtSB Lake Yunoko. It holds 12 reactions and 10 genes.
The model file names no subsystems; reactions are grouped by the subsystem or pathway that their identifiers have in BiGG, VMH, KEGG or MetaCyc, so a group may be only a fragment of its pathway.

- Sedoheptulose 1,7-bisphosphate <-> Dihydroxyacetone phosphate + D-Erythrose 4-phosphate in the cytosol. Sedoheptulose 1,7-bisphosphate D-glyceraldehyde-3-phosphate-lyase (EC 4.1.2.13), encoded by WP_044107364.1.
- Glyceraldehyde 3-phosphate + Sedoheptulose 7-phosphate <-> D-Erythrose 4-phosphate + D-Fructose 6-phosphate in the cytosol. Transaldolase (EC 2.2.1.2), encoded by WP_044106696.1.
- D-Erythrose 4-phosphate + D-Xylulose 5-phosphate <-> D-Fructose 6-phosphate + Glyceraldehyde 3-phosphate in the cytosol. Transketolase (EC 2.2.1.1), encoded by WP_044105725.1.
- Alpha-D-Ribose 5-phosphate + D-Xylulose 5-phosphate <-> Glyceraldehyde 3-phosphate + Sedoheptulose 7-phosphate in the cytosol. Transketolase (EC 2.2.1.1), encoded by WP_044105725.1.
- NADP+ + Beta D glucose 6 phosphate -> 6-phospho-D-glucono-1,5-lactone + H+ + NADPH in the cytosol. Beta-D-Glucose-6-phosphate NADP+ 1-oxoreductase (EC 1.1.1.49), encoded by WP_044107333.1.
- D-Glucose 6-phosphate + NADP+ <-> 6-phospho-D-glucono-1,5-lactone + H+ + NADPH in the cytosol. Glucose 6-phosphate dehydrogenase (EC 1.1.1.49), encoded by WP_044107333.1.
- 6-phospho-D-glucono-1,5-lactone + H2O -> 6-Phospho-D-gluconate + H+ in the cytosol. 6-phosphogluconolactonase (EC 3.1.1.31), encoded by WP_044107345.1.
- 6-Phospho-D-gluconate + NADP+ -> CO2 + NADPH + D-Ribulose 5-phosphate in the cytosol. Phosphogluconate dehydrogenase (EC 1.1.1.44), encoded by WP_044105550.1.
- D-Ribulose 5-phosphate <-> D-Xylulose 5-phosphate in the cytosol. Ribulose 5-phosphate 3-epimerase (EC 5.1.3.1), encoded by WP_044106576.1.
- Alpha-D-Ribose 5-phosphate <-> D-Ribulose 5-phosphate in the cytosol. Ribose-5-phosphate isomerase (EC 5.3.1.6), encoded by WP_044105982.1.
- D-Glucose 6-phosphate + NAD+ -> 6-phospho-D-glucono-1,5-lactone + H+ + NADH in the cytosol. G6PDH1 (EC 1.1.1.363), no gene assigned.
- H2O + Sedoheptulose 1,7-bisphosphate -> Phosphate + Sedoheptulose 7-phosphate in the cytosol. Sedoheptulose-bisphosphatase (EC 3.1.3.37), encoded by WP_044106612.1 or WP_044107332.1.

Genes: WP_044107364.1, WP_044107333.1, WP_044105550.1, WP_044107345.1, WP_044106576.1, WP_044105982.1, WP_044106612.1, WP_044107332.1, WP_044106696.1, WP_044105725.1